Multi-process regulation > RAM (Regulation of Ace2 and Morphogenesis) signalling > protein kinase component (NDR)
Coffea canephora, MapMan bin assignment (PLAZA 5.0)

Identifier: 27.12.1
Parent bin: Multi-process regulation > RAM (Regulation of Ace2 and Morphogenesis) signalling

Genes assigned to this bin (4):
- Cc06_g11720
- Cc01_g18160
- Cc08_g10990
- Cc10_g04100
